Organism: Oceaniovalibus guishaninsula JLT2003. Proteins placed by automatic annotation (unreviewed entries).

Member: molybdopterin synthase (EC 2.8.1.12). Genes: OCGS_2046 (K2HAM7)
  2 [molybdopterin-synthase sulfur-carrier protein]-C-terminal-Gly-aminoethanethioate + cyclic pyranopterin phosphate + H2O = molybdopterin + 2 [molybdopterin-synthase sulfur-carrier protein]-C-terminal Gly-Gly + 2 H(+) [RHEA:26333]
Member: molybdopterin molybdotransferase (EC 2.10.1.1). Genes: OCGS_2410 (K2H7T4)
  adenylyl-molybdopterin + molybdate = Mo-molybdopterin + AMP + H(+) [RHEA:35047]
Member: GTP 3',8-cyclase (EC 4.1.99.22). Genes: moaA (OCGS_1569, K2I5S8)
  GTP + AH2 + S-adenosyl-L-methionine = (8S)-3',8-cyclo-7,8-dihydroguanosine 5'-triphosphate + 5'-deoxyadenosine + L-methionine + A + H(+) [RHEA:49576]
Member: cyclic pyranopterin monophosphate synthase (EC 4.6.1.17). Genes: moaC (OCGS_2409, K2HAK9)
  (8S)-3',8-cyclo-7,8-dihydroguanosine 5'-triphosphate = cyclic pyranopterin phosphate + diphosphate [RHEA:49580]
Other members. Genes: OCGS_2062 (K2H7Y0)

Pathway: molybdopterin biosynthesis (cofactor biosynthesis) in Oceaniovalibus guishaninsula JLT2003.
